Organism: Homo sapiens

Predicted complexes listed under this subunit:
1. ABTB3, [this subunit], ABTB2 [hu.MAP3]

Subunit: MYH6